# Mismatch repair - Candidatus Micrarchaeum sp. A_DKE
KEGG pathway miy03430
Organism: Candidatus Micrarchaeum sp. A_DKE (Prokaryotes > Archaea > Microcaldota > Micrarchaeum)
Derived from the reference map by orthology, which does not show that the pathway is active here.
Only part of this genome's gene assignments is listed here.
Class: Genetic Information Processing > Replication and repair

Genes:
  Micr_00597: putative recombination protein RecB [K03657; EC 5.6.2.4]
  pcn_3 (Micr_00143): proliferating cell nuclear antigen [K04802]
